Pathway: Mycolic acid biosynthesis - Aneurinibacillus thermoaerophilus
KEGG pathway athe00074
Organism: Aneurinibacillus thermoaerophilus (Prokaryotes > Bacteria > Bacilli > Aneurinibacillus)
Derived from the reference map by orthology, which does not show that the pathway is active here.
Class: Metabolism > Lipid metabolism

[Reactions]
- Malonyl-CoA + Acyl-carrier protein => Malonyl-[acyl-carrier protein]. Malonyl-CoA + Acyl-carrier protein <=> CoA + Malonyl-[acyl-carrier protein] (R01626, EC 2.3.1.39). Catalysed by [acyl-carrier-protein] S-malonyltransferase: fabD (K3F53_11805).
- Apo-[acyl-carrier protein] => Acyl-carrier protein. CoA + Apo-[acyl-carrier protein] <=> Adenosine 3',5'-bisphosphate + Acyl-carrier protein (R01625, EC 2.7.8.7). Catalysed by holo-[acyl-carrier protein] synthase: acpS (K3F53_02295).

[Other genes on the map]
- K3F53_13305: acyl-ACP desaturase [K03921; EC 1.14.19.2, 1.14.19.11, 1.14.19.26]
